MapMan bin: External stimuli response > temperature > heat response
Species: Chenopodium quinoa
Database: MapMan bin assignment (MapMan store resource 546)
Identifier: 26.4.2
Parent bin: External stimuli response > temperature
Child terms with annotated genes: External stimuli response > temperature > heat response > transcriptional regulator (HsfA1) (4); External stimuli response > temperature > heat response > monogalactosyldiacylglycerol lipase (HIL1) (2); External stimuli response > temperature > heat response > cytosolic chaperone (Hsp101) (2); External stimuli response > temperature > heat response > organellar chaperone (Clp-p/Clp-m) (4)

External stimuli response > temperature > heat response > transcriptional regulator (HsfA1) (4):
aur62018674-ra aur62002076-ra aur62007327-ra aur62028193-ra

External stimuli response > temperature > heat response > monogalactosyldiacylglycerol lipase (HIL1) (2):
- aur62035344-ra
- aur62035896-ra

External stimuli response > temperature > heat response > cytosolic chaperone (Hsp101) (2):
aur62008514-ra, aur62021576-ra

External stimuli response > temperature > heat response > organellar chaperone (Clp-p/Clp-m) (4):
aur62012466-ra, aur62018159-ra, aur62031592-ra, aur62042570-ra
